Polypeptide chain elongation in Pseudoduganella ginsengisoli

Class: Protein biosynthesis. Proteins placed by automatic annotation (unreviewed entries).

Other members. Genes: efp (GM668_09680, A0A6L6PY17)
